Organism: Cucumis sativus L.
Source: MapMan bin assignment (PLAZA 5.0)

Genes assigned to this bin (6):
CsaV3_1G013280, CsaV3_1G039150, CsaV3_1G040470, CsaV3_3G028550, CsaV3_4G001300, CsaV3_7G034790

MapMan bin: Protein modification > phosphorylation > TKL protein kinase superfamily > protein kinase (Extensin)
Identifier: 18.4.1.18
Parent bin: Protein modification > phosphorylation > TKL protein kinase superfamily
